Cornified envelope formation - Prunus dulcis (almond)
KEGG pathway pdul04382
Organism: Prunus dulcis (almond) (Eukaryotes > Plants > Eudicots > Rose family)
Genes are placed on KEGG's reference pathway by orthology. The organism may not use every step.
Only part of this genome's gene assignments is listed here.
Class: Organismal Systems > Development and regeneration

[Genes]
- 117623647: long chain base biosynthesis protein 1 [K00654; EC 2.3.1.50]
- 117628651: long chain base biosynthesis protein 2a [K00654; EC 2.3.1.50]
- 117627291: serine/threonine-protein phosphatase 2A 65 kDa regulatory subunit A beta isoform-like [K03456]
- 117623236: serine/threonine-protein phosphatase PP2A catalytic subunit [K04382; EC 3.1.3.16]
- 117627590: serine/threonine-protein phosphatase PP2A catalytic subunit [K04382; EC 3.1.3.16]
- 117630681: serine/threonine-protein phosphatase PP2A-2 catalytic subunit [K04382; EC 3.1.3.16]
- 117634155: serine/threonine-protein phosphatase PP2A catalytic subunit isoform X1 [K04382; EC 3.1.3.16]
- 117632445: 3-dehydrosphinganine reductase TSC10A-like [K04708; EC 1.1.1.102]
- 117632575: 3-dehydrosphinganine reductase TSC10A-like [K04708; EC 1.1.1.102]
- 117632941: 3-dehydrosphinganine reductase TSC10A-like [K04708; EC 1.1.1.102]
- 117620740: serine/threonine protein phosphatase 2A 57 kDa regulatory subunit B' theta isoform-like [K11584]
- 117616719: non-lysosomal glucosylceramidase [K17108; EC 3.2.1.45]
- 117632612: non-lysosomal glucosylceramidase isoform X1 [K17108; EC 3.2.1.45]
